Molybdopterin biosynthesis in Streptomyces toyocaensis

Class: Cofactor biosynthesis. Proteins placed by automatic annotation (unreviewed entries).

Member: molybdopterin molybdotransferase (EC 2.10.1.1). Genes: BU52_25570 (A0A081XLF4), BU52_15780 (A0A081XRM0)
  adenylyl-molybdopterin + molybdate = Mo-molybdopterin + AMP + H(+) [RHEA:35047]
Member: GTP 3',8-cyclase (EC 4.1.99.22). Genes: moaA (BU52_24915, A0A081XLN1)
  GTP + AH2 + S-adenosyl-L-methionine = (8S)-3',8-cyclo-7,8-dihydroguanosine 5'-triphosphate + 5'-deoxyadenosine + L-methionine + A + H(+) [RHEA:49576]
Member: cyclic pyranopterin monophosphate synthase (EC 4.6.1.17). Genes: moaC (BU52_15775, A0A081XRL9)
  (8S)-3',8-cyclo-7,8-dihydroguanosine 5'-triphosphate = cyclic pyranopterin phosphate + diphosphate [RHEA:49580]
Other members. Genes: BU52_15770 (A0A081XRL8)
